Vesicle trafficking > endocytic trafficking > ESCRT-mediated sorting > VPS4-VTA1 ESCRT-disassembly complex
Chara braunii, MapMan bin assignment (PLAZA 5.0)

Identifier: 22.4.1.4
Parent bin: Vesicle trafficking > endocytic trafficking > ESCRT-mediated sorting
Child terms with annotated genes: Vesicle trafficking > endocytic trafficking > ESCRT-mediated sorting > VPS4-VTA1 ESCRT-disassembly complex > ATPase component VPS4/SKD1 (1); Vesicle trafficking > endocytic trafficking > ESCRT-mediated sorting > VPS4-VTA1 ESCRT-disassembly complex > regulatory component VTA1 (1)

Vesicle trafficking > endocytic trafficking > ESCRT-mediated sorting > VPS4-VTA1 ESCRT-disassembly complex > ATPase component VPS4/SKD1 (1):
CBR_g38915

Vesicle trafficking > endocytic trafficking > ESCRT-mediated sorting > VPS4-VTA1 ESCRT-disassembly complex > regulatory component VTA1 (1):
CBR_g50394
